Glycolysis / Gluconeogenesis - Methanobrevibacter sp. YE315
KEGG pathway meye00010
Organism: Methanobrevibacter sp. YE315 (Prokaryotes > Archaea > Methanobacteriota > Methanobrevibacter)
Derived from the reference map by orthology, which does not show that the pathway is active here.
Class: Metabolism > Carbohydrate metabolism

Glycolysis is the process of converting glucose into pyruvate and generating small amounts of ATP (energy) and NADH (reducing power). It is a central pathway that produces important precursor metabolites: six-carbon compounds of glucose-6P and fructose-6P and three-carbon compounds of glycerone-P, glyceraldehyde-3P, glycerate-3P, phosphoenolpyruvate, and pyruvate. Acetyl-CoA, another important precursor metabolite, is produced by oxidative decarboxylation of pyruvate. When the enzyme genes of this pathway are examined in completely sequenced genomes, the reaction steps of three-carbon compounds from glycerone-P to pyruvate form a conserved core module, which is found in almost all organisms and which sometimes contains operon structures in bacterial genomes. Gluconeogenesis is a synthesis pathway of glucose from noncarbohydrate precursors. It is essentially a reversal of glycolysis with minor variations of alternative paths.

Glycolysis, core module involving three-carbon compounds (module M00002, complete in this genome):
Step 1: Glycerone phosphate <=> D-Glyceraldehyde 3-phosphate. D-Glyceraldehyde 3-phosphate <=> Glycerone phosphate (R01015, EC 5.3.1.1). Catalysed by triosephosphate isomerase (TIM): TL18_08795.
Step 2: D-Glyceraldehyde 3-phosphate <=> 3-Phospho-D-glyceroyl phosphate. D-Glyceraldehyde 3-phosphate + Orthophosphate + NAD+ <=> 3-Phospho-D-glyceroyl phosphate + NADH + H+ (R01061, EC 1.2.1.59). Catalysed by glyceraldehyde-3-phosphate dehydrogenase (NAD(P)+) (phosphorylating): TL18_09080. Alternatively: D-Glyceraldehyde 3-phosphate + Orthophosphate + NADP+ <=> 3-Phospho-D-glyceroyl phosphate + NADPH + H+ (R01063, EC 1.2.1.59). Catalysed by glyceraldehyde-3-phosphate dehydrogenase (NAD(P)+) (phosphorylating): TL18_09080.
Step 3: 3-Phospho-D-glyceroyl phosphate <=> 3-Phospho-D-glycerate. ATP + 3-Phospho-D-glycerate <=> ADP + 3-Phospho-D-glyceroyl phosphate (R01512, EC 2.7.2.3). Catalysed by phosphoglycerate kinase: TL18_08790.
Step 4: 3-Phospho-D-glycerate <=> 2-Phospho-D-glycerate. 2-Phospho-D-glycerate <=> 3-Phospho-D-glycerate (R01518, EC 5.4.2.12). Catalysed by 2,3-bisphosphoglycerate-independent phosphoglycerate mutase: TL18_05805, TL18_01330.
Step 5: 2-Phospho-D-glycerate <=> Phosphoenolpyruvate. 2-Phospho-D-glycerate <=> Phosphoenolpyruvate + H2O (R00658, EC 4.2.1.11). Catalysed by enolase 1/2/3: TL18_07280.
Step 6: Phosphoenolpyruvate => Pyruvate. ATP + Pyruvate <=> ADP + Phosphoenolpyruvate (R00200, EC 2.7.1.40). Catalysed by pyruvate kinase: TL18_07140.

Gluconeogenesis, oxaloacetate => fructose-6P (module M00003, partly present):
Step 1: Oxaloacetate => Phosphoenolpyruvate. Reaction R00431 or R00726 or R00341. No gene is listed for this step.
Step 2: Phosphoenolpyruvate <=> 2-Phospho-D-glycerate. Reaction R00658 (TL18_07280), as in step 5 of module M00002.
Step 3: 2-Phospho-D-glycerate <=> 3-Phospho-D-glycerate. Reaction R01518 (TL18_05805, TL18_01330), as in step 4 of module M00002.
Step 4: 3-Phospho-D-glycerate <=> 3-Phospho-D-glyceroyl phosphate. Reaction R01512 (TL18_08790), as in step 3 of module M00002.
Step 5: 3-Phospho-D-glyceroyl phosphate <=> D-Glyceraldehyde 3-phosphate. Reaction R01061 (TL18_09080), as in step 2 of module M00002. Alternatively: Reaction R01063 (TL18_09080), as in step 2 of module M00002.
Step 6: D-Glyceraldehyde 3-phosphate <=> Glycerone phosphate. Reaction R01015 (TL18_08795), as in step 1 of module M00002.
Step 7: Glycerone phosphate + D-Glyceraldehyde 3-phosphate <=> D-Fructose 1,6-bisphosphate. D-Fructose 1,6-bisphosphate <=> Glycerone phosphate + D-Glyceraldehyde 3-phosphate (R01068, EC 4.1.2.13). Catalysed by fructose 1,6-bisphosphate aldolase/phosphatase: TL18_01545; fructose-bisphosphate aldolase / 2-amino-3,7-dideoxy-D-threo-hept-6-ulosonate synthase: TL18_05340.
Step 8: D-Fructose 1,6-bisphosphate => D-Fructose 6-phosphate. D-Fructose 1,6-bisphosphate + H2O <=> D-Fructose 6-phosphate + Orthophosphate (R00762, EC 3.1.3.11). Catalysed by fructose 1,6-bisphosphate aldolase/phosphatase: TL18_01545.

Further reactions:
Pyruvate <=> Acetyl-CoA. 2 Reduced ferredoxin + Acetyl-CoA + CO2 + 2 H+ <=> 2 Oxidized ferredoxin + Pyruvate + CoA (R01196, EC 1.2.7.1, 1.2.7.11). Catalysed by pyruvate ferredoxin oxidoreductase alpha subunit: porA (TL18_02110); pyruvate ferredoxin oxidoreductase beta subunit: TL18_02105; pyruvate ferredoxin oxidoreductase delta subunit: TL18_02115; pyruvate ferredoxin oxidoreductase gamma subunit: TL18_02120; 2-oxoglutarate/2-oxoacid ferredoxin oxidoreductase subunit alpha: TL18_08825; 2-oxoglutarate/2-oxoacid ferredoxin oxidoreductase subunit beta: TL18_08820.
Enzyme N6-(dihydrolipoyl)lysine <=> Enzyme N6-(lipoyl)lysine. Enzyme N6-(dihydrolipoyl)lysine + NAD+ <=> Enzyme N6-(lipoyl)lysine + NADH + H+ (R07618, EC 1.8.1.4). Catalysed by dihydrolipoyl dehydrogenase: TL18_01435.
Pyruvate <=> Phosphoenolpyruvate. ATP + Pyruvate + H2O <=> AMP + Phosphoenolpyruvate + Orthophosphate (R00199, EC 2.7.9.2). Catalysed by pyruvate, water dikinase: TL18_09205.
Acetyl-CoA => Acetate. ATP + Acetate + CoA <=> ADP + Acetyl-CoA + Orthophosphate (R00229, EC 6.2.1.13). Catalysed by acetate---CoA ligase (ADP-forming): TL18_07040.
Acetate => Acetyl-CoA. ATP + Acetate + CoA <=> AMP + Diphosphate + Acetyl-CoA (R00235, EC 6.2.1.1). Catalysed by acetyl-CoA synthetase: TL18_03400.
Ethanol <=> Acetaldehyde. Ethanol + NAD+ <=> Acetaldehyde + NADH + H+ (R00754, EC 1.1.1.1). Catalysed by alcohol dehydrogenase, propanol-preferring: TL18_05985.
D-Glucose 1-phosphate <=> alpha-D-Glucose 6-phosphate (R00959, EC 5.4.2.2). Catalysed by phosphomannomutase / phosphoglucomutase: TL18_01375.

Compounds on the reference map, across all species:
Pyruvate; Acetyl-CoA; D-Glucose; Acetate; Oxaloacetate; Thiamin diphosphate; Phosphoenolpyruvate; Acetaldehyde; D-Fructose 6-phosphate; D-Glucose 1-phosphate; Glycerone phosphate; D-Glyceraldehyde 3-phosphate; (S)-Lactate; 3-Phospho-D-glycerate; beta-D-Glucose; 3-Phospho-D-glyceroyl phosphate; alpha-D-Glucose; D-Fructose 1,6-bisphosphate; Ethanol; 2-Phospho-D-glycerate; alpha-D-Glucose 6-phosphate; 2,3-Bisphospho-D-glycerate; beta-D-Glucose 6-phosphate; Salicin; 2-(alpha-Hydroxyethyl)thiamine diphosphate; Arbutin; Arbutin 6-phosphate; Salicin 6-phosphate; Enzyme N6-(lipoyl)lysine; Enzyme N6-(dihydrolipoyl)lysine; [Dihydrolipoyllysine-residue acetyltransferase] S-acetyldihydrolipoyllysine

Modules complete in this genome:
Glycolysis, core module involving three-carbon compounds (M00002)
Pyruvate oxidation, pyruvate => acetyl-CoA (M00307)

Related pathways:
Citrate cycle (TCA cycle); Pentose phosphate pathway; Starch and sucrose metabolism; Pyruvate metabolism; Propanoate metabolism; Carbon fixation by Calvin cycle
